Target: Acap2
Organism: Mus musculus (translated from human by orthology)
Identifier: Q6ZQK5
Protein name: Arf-GAP with coiled-coil, ANK repeat and PH domain-containing protein 2

Regulation collected from pathway and interaction resources:
Atm (Serine-protein kinase ATM) acts on Acap2 [SPIKE; PMID 17525332]
Signalling regulators without a cited paper, each activates Acap2: Akt1 [Wang]
Ar (Androgen receptor) regulates transcription of Acap2 [HTRIdb; PMID 20610535]
Binding partners, no direction known: Acap3 [HINT, IntAct; PMID 33961781, 35271311]